Protein biosynthesis > organelle machinery > mitochondrial ribosome biogenesis > large ribosomal subunit proteome > component mL102
Chenopodium quinoa, MapMan bin assignment (MapMan store resource 546)

Identifier: 17.6.1.2.38
Parent bin: Protein biosynthesis > organelle machinery > mitochondrial ribosome biogenesis > large ribosomal subunit proteome

Genes assigned to this bin (2):
- aur62031649-ra
- aur62029073-ra
